Lipoprotein biosynthesis (N-acyl transfer) in Planotetraspora kaengkrachanensis

Class: Protein modification. Proteins placed by automatic annotation (unreviewed entries).

Member: apolipoprotein N-acyltransferase (EC 2.3.1.269). Genes: lnt_1 (Pka01_19750, A0A8J3LTJ4)
  N-terminal S-1,2-diacyl-sn-glyceryl-L-cysteinyl-[lipoprotein] + a glycerophospholipid = N-acyl-S-1,2-diacyl-sn-glyceryl-L-cysteinyl-[lipoprotein] + a 2-acyl-sn-glycero-3-phospholipid + H(+) [RHEA:48228]
